Fatty acid biosynthesis in Spraguea lophii 42_110

Class: Lipid metabolism. Proteins placed by automatic annotation (unreviewed entries).

Member: very-long-chain (3R)-3-hydroxyacyl-CoA dehydratase (EC 4.2.1.134). Genes: SLOPH_1721 (S7WA06)
  a very-long-chain (3R)-3-hydroxyacyl-CoA = a very-long-chain (2E)-enoyl-CoA + H2O [RHEA:45812]
